Pathway: Tyrosine metabolism - Arcanobacterium pinnipediorum
KEGG pathway apii00350
Organism: Arcanobacterium pinnipediorum (Prokaryotes > Bacteria > Actinomycetota > Arcanobacterium)
Genes are placed on KEGG's reference pathway by orthology. The organism may not use every step.
Class: Metabolism > Amino acid metabolism

Reactions
  L-Tyrosine <=> 3-(4-Hydroxyphenyl)pyruvate. L-Tyrosine + 2-Oxoglutarate <=> 3-(4-Hydroxyphenyl)pyruvate + L-Glutamate (R00734, EC 2.6.1.1). Catalysed by aspartate aminotransferase: NG665_06880.
  2-Hydroxyhepta-2,4-dienedioate => 2,4-Dihydroxyhept-2-enedioate. 2-Hydroxyhepta-2,4-dienedioate + H2O <=> 2,4-Dihydroxyhept-2-enedioate (R06897, EC 4.2.1.-). Catalysed by 2-oxo-hept-3-ene-1,7-dioate hydratase: NG665_07150.
  2-Oxohept-3-enedioate => 2,4-Dihydroxyhept-2-enedioate. 2-Oxohept-3-enedioate + H2O <=> 2,4-Dihydroxyhept-2-enedioate (R04132, EC 4.2.1.-). Catalysed by 2-oxo-hept-3-ene-1,7-dioate hydratase: NG665_07150.
